Predicted complex C12orf57-CCDC85B-CCDC85C-CNST and others
Organism: Homo sapiens
Complex Portal accession: CPX-22176

Components:
- CCDC85C (Coiled-coil domain-containing protein 85C, UniProt A6NKD9)
- DEMA1 (Uncharacterized protein C2orf74, UniProt A8MZ97)
- PPP1R11 (E3 ubiquitin-protein ligase PPP1R11, UniProt O60927)
- PPP1R37 (Protein phosphatase 1 regulatory subunit 37, UniProt O75864)
- ZFYVE9 (Zinc finger FYVE domain-containing protein 9, UniProt O95405)
- PPP1CC (Serine/threonine-protein phosphatase PP1-gamma catalytic subunit, UniProt P36873)
- PPP1R2 (Protein phosphatase inhibitor 2, UniProt P41236)
- PPP1CA (Serine/threonine-protein phosphatase PP1-alpha catalytic subunit, UniProt P62136)
- PPP1CB (Serine/threonine-protein phosphatase PP1-beta catalytic subunit, UniProt P62140)
- RASSF7 (Ras association domain-containing protein 7, UniProt Q02833)
- PPP1R8 (Nuclear inhibitor of protein phosphatase 1, UniProt Q12972)
- TP53BP2 (Apoptosis-stimulating of p53 protein 2, UniProt Q13625)
- PPP1R7 (Protein phosphatase 1 regulatory subunit 7, UniProt Q15435)
- CCDC85B (Coiled-coil domain-containing protein 85B, UniProt Q15834)
- RASIP1 (Ras-interacting protein 1, UniProt Q5U651)
- PPP1R18 (Phostensin, UniProt Q6NYC8)
- CNST (Consortin, UniProt Q6PJW8)
- ZFYVE16 (Zinc finger FYVE domain-containing protein 16, UniProt Q7Z3T8)
- LMTK2 (Serine/threonine-protein kinase LMTK2, UniProt Q8IWU2)
- RASSF8 (Ras association domain-containing protein 8, UniProt Q8NHQ8)
- KIF18A (Kinesin-like protein KIF18A, UniProt Q8NI77)
- PPP1R13L (RelA-associated inhibitor, UniProt Q8WUF5)
- CSRNP3 (Cysteine/serine-rich nuclear protein 3, UniProt Q8WYN3)
- PPP1R13B (Apoptosis-stimulating of p53 protein 1, UniProt Q96KQ4)
- FRMD6 (FERM domain-containing protein 6, UniProt Q96NE9)
- CSRNP1 (Cysteine/serine-rich nuclear protein 1, UniProt Q96S65)
- C12orf57 (Protein C10, UniProt Q99622)
- CSRNP2 (Cysteine/serine-rich nuclear protein 2, UniProt Q9H175)
- SH2D4A (SH2 domain-containing protein 4A, UniProt Q9H788)
- TANC2 (Protein TANC2, UniProt Q9HCD6)
- GABBR1 (Gamma-aminobutyric acid type B receptor subunit 1, UniProt Q9UBS5)
- PLCL2 (Inactive phospholipase C-like protein 2, UniProt Q9UPR0)
- SHOC2 (Leucine-rich repeat protein SHOC-2, UniProt Q9UQ13)

hu.MAP: huMAP3_10148.1
Evidence: machine learning method evidence used in automatic assertion (ECO:0008004)